DUMP biosynthesis in Sphingomonas turrisvirgatae

Class: Pyrimidine metabolism. Proteins placed by automatic annotation (unreviewed entries).

Sub-pathway: dUMP from dCTP (dUTP route)
Step 1 of 2: dCTP deaminase (EC 3.5.4.13). Genes: dcd (BFL28_15370, A0A1E3LWJ6)
  dCTP + H2O + H(+) = dUTP + NH4(+) [RHEA:22680]
Step 2 of 2: dUTP diphosphatase (EC 3.6.1.23). Genes: dut (BFL28_09870, A0A1E3LZZ0)
  dUTP + H2O = dUMP + diphosphate + H(+) [RHEA:10248]
